Organism: Aurantimonas manganoxydans SI85-9A1. Proteins placed by automatic annotation (unreviewed entries).

Other members. Genes: efp (SI859A1_00826, Q1YK20)

Pathway: polypeptide chain elongation (protein biosynthesis) in Aurantimonas manganoxydans SI85-9A1.
